Methionine biosynthesis in Acidibrevibacterium fodinaquatile G45-3

Genome GCF_003352165.1 (Alphaproteobacteria); 8 of 10 orthologous groups present.

- ThrA, Homoserine dehydrogenase (COG0460; EC 1.1.1.3): DEF76_RS08685 (WP_114911998.1, 430 aa)
  (1) L-homoserine + NAD(+) = L-aspartate 4-semialdehyde + NADH + H(+). (2) L-homoserine + NADP(+) = L-aspartate 4-semialdehyde + NADPH + H(+)
- MetC, Cystathionine gamma-synthase (COG0626; EC 2.5.1.48): DEF76_RS00525 (WP_114910652.1, 399 aa), DEF76_RS11015 (WP_114912370.1, 398 aa)
  O-succinyl-L-homoserine + L-cysteine = L,L-cystathionine + succinate + H(+)
- MET2, Homoserine O-acetyltransferase (COG2021; EC 2.3.1.31): DEF76_RS08480 (WP_114911963.1, 356 aa), DEF76_RS13880 (WP_114912843.1, 385 aa)
  L-homoserine + acetyl-CoA = O-acetyl-L-homoserine + CoA
- MET17, O-acetylhomoserine sulfhydrylase (COG2873; EC 2.5.1.49): DEF76_RS08325 (WP_114911938.1, 435 aa), DEF76_RS12800 (WP_240319265.1, 433 aa)
  O-acetyl-L-homoserine + methanethiol = L-methionine + acetate + H(+)
- MetE, Methionine synthase II (cobalamin-independent) (COG0620; EC 2.1.1.14): DEF76_RS10300 (WP_114913811.1, 371 aa)
  5-methyltetrahydropteroyltri-L-glutamate + L-homocysteine = tetrahydropteroyltri-L-glutamate + L-methionine
- MetH1, Methionine synthase I (cobalamin-dependent), methyltransferase domain (COG0646; EC 2.1.1.13): DEF76_RS04640 (WP_114911325.1, 1164 aa)
  (6S)-5-methyl-5,6,7,8-tetrahydrofolate + L-homocysteine = (6S)-5,6,7,8-tetrahydrofolate + L-methionine
- MetH2, Methionine synthase I, cobalamin-binding domain (COG1410; EC 2.1.1.13): DEF76_RS04640 (WP_114911325.1, 1164 aa)
  (6S)-5-methyl-5,6,7,8-tetrahydrofolate + L-homocysteine = (6S)-5,6,7,8-tetrahydrofolate + L-methionine
- MetK, S-adenosylmethionine synthetase (COG0192; EC 2.5.1.6): DEF76_RS04695 (WP_114911333.1, 395 aa)
  L-methionine + ATP + H2O = S-adenosyl-L-methionine + phosphate + diphosphate
Not found in this genome: MetA (COG1897), MetK2 (COG1812)
